Organism: Taibaiella soli. Proteins placed by automatic annotation (unreviewed entries).

Sub-pathway: L-homocysteine from O-succinyl-L-homoserine
Step 1 of 1. Genes: metZ (DN068_13125, A0A2W2AG35)
  O-succinyl-L-homoserine + hydrogen sulfide = L-homocysteine + succinate [RHEA:27826]

Sub-pathway: L-homoserine from L-aspartate
Step 1 of 3: aspartate kinase (EC 2.7.2.4). Genes: DN068_09025 (A0A2W2ADH3)
  L-aspartate + ATP = 4-phospho-L-aspartate + ADP [RHEA:23776]
Step 2 of 3: aspartate-semialdehyde dehydrogenase (EC 1.2.1.11). Genes: asd (DN068_14950, A0A2W2BFK4)
  L-aspartate 4-semialdehyde + phosphate + NADP(+) = 4-phospho-L-aspartate + NADPH + H(+) [RHEA:24284]
Step 3 of 3: homoserine dehydrogenase (EC 1.1.1.3). Genes: DN068_10195 (A0A2W2AYP5)
  L-homoserine + NADP(+) = L-aspartate 4-semialdehyde + NADPH + H(+) [RHEA:15761]

Sub-pathway: L-methionine from L-homocysteine (MetE route)
Step 1 of 1: 5-methyltetrahydropteroyltriglutamate--homocysteine S-methyltransferase (EC 2.1.1.14). Genes: metE (DN068_03445, A0A2W2AGN1)
  5-methyltetrahydropteroyltri-L-glutamate + L-homocysteine = tetrahydropteroyltri-L-glutamate + L-methionine [RHEA:21196]

Sub-pathway: L-methionine from L-homocysteine (MetH route)
Step 1 of 1: methionine synthase (EC 2.1.1.13). Genes: DN068_14370 (A0A2W2BEX0)
  (6S)-5-methyl-5,6,7,8-tetrahydrofolate + L-homocysteine = (6S)-5,6,7,8-tetrahydrofolate + L-methionine [RHEA:11172]

Sub-pathway: O-acetyl-L-homoserine from L-homoserine
Step 1 of 1: homoserine O-acetyltransferase (EC 2.3.1.31). Genes: metX (DN068_13115, A0A2W2AA74)
  L-homoserine + acetyl-CoA = O-acetyl-L-homoserine + CoA [RHEA:13701]

Pathway: L-methionine biosynthesis via de novo pathway (amino-acid biosynthesis) in Taibaiella soli.
